Organism: Nitrosomonas stercoris. Proteins placed by automatic annotation (unreviewed entries).

Sub-pathway: CDP-diacylglycerol from sn-glycerol 3-phosphate
Step 3 of 3: phosphatidate cytidylyltransferase (EC 2.7.7.41). Genes: Nstercoris_00089 (A0A4Y1YIP4)
  a 1,2-diacyl-sn-glycero-3-phosphate + CTP + H(+) = a CDP-1,2-diacyl-sn-glycerol + diphosphate [RHEA:16229]

Pathway: CDP-diacylglycerol biosynthesis (phospholipid metabolism) in Nitrosomonas stercoris.
